CPSF2: predicted functional interactions
Reactome functional interaction network. Organism: Homo sapiens.

- CPSF2 has a predicted functional interaction (classifier score) with LSM10 (0.93), LSM6 (0.88), PRPF40A (0.93), RBBP6 (0.93), SNIP1 (0.93), SSU72 (0.96).